Peptidoglycan biosynthesis in Salana multivorans

Class: Cell wall biogenesis. Proteins placed by automatic annotation (unreviewed entries).

Member: D-alanine--D-alanine ligase (EC 6.3.2.4). Genes: ddl (EDD28_2522, A0A3N2D005), ddl (EDD28_1248, A0A3N2DA31)
  2 D-alanine + ATP = D-alanyl-D-alanine + ADP + phosphate + H(+) [RHEA:11224]
Member: UDP-N-acetylmuramate dehydrogenase (EC 1.3.1.98). Genes: murB (EDD28_0570, A0A3N2D890)
  UDP-N-acetyl-alpha-D-muramate + NADP(+) = UDP-N-acetyl-3-O-(1-carboxyvinyl)-alpha-D-glucosamine + NADPH + H(+) [RHEA:12248]
Member: glutamate racemase (EC 5.1.1.3). Genes: murI (EDD28_2251, A0A3N2DCY1)
  L-glutamate = D-glutamate [RHEA:12813]
Member: UDP-N-acetylmuramoyl-L-alanine--D-glutamate ligase (EC 6.3.2.9). Genes: murD (EDD28_3272, A0A3N2D2X3)
  UDP-N-acetyl-alpha-D-muramoyl-L-alanine + D-glutamate + ATP = UDP-N-acetyl-alpha-D-muramoyl-L-alanyl-D-glutamate + ADP + phosphate + H(+) [RHEA:16429]
Member: UDP-N-acetylmuramate--L-alanine ligase (EC 6.3.2.8). Genes: murC (EDD28_3269, A0A3N2D263)
  UDP-N-acetyl-alpha-D-muramate + L-alanine + ATP = UDP-N-acetyl-alpha-D-muramoyl-L-alanine + ADP + phosphate + H(+) [RHEA:23372]
Member: UDP-N-acetylmuramoyl-tripeptide--D-alanyl-D-alanine ligase (EC 6.3.2.10). Genes: murF (EDD28_3274, A0A3N2D239)
  D-alanyl-D-alanine + UDP-N-acetyl-alpha-D-muramoyl-L-alanyl-gamma-D-glutamyl-meso-2,6-diaminopimelate + ATP = UDP-N-acetyl-alpha-D-muramoyl-L-alanyl-gamma-D-glutamyl-meso-2,6-diaminopimeloyl-D-alanyl-D-alanine + ADP + phosphate + H(+) [RHEA:28374]
Member: phospho-N-acetylmuramoyl-pentapeptide-transferase (EC 2.7.8.13). Genes: mraY (EDD28_3273, A0A3N2D243)
  UDP-N-acetyl-alpha-D-muramoyl-L-alanyl-gamma-D-glutamyl-meso-2,6-diaminopimeloyl-D-alanyl-D-alanine + di-trans,octa-cis-undecaprenyl phosphate = di-trans,octa-cis-undecaprenyl diphospho-N-acetyl-alpha-D-muramoyl-L-alanyl-D-glutamyl-meso-2,6-diaminopimeloyl-D-alanyl-D-alanine + UMP [RHEA:28386]
Member: undecaprenyldiphospho-muramoylpentapeptide beta-N-acetylglucosaminyltransferase (EC 2.4.1.227). Genes: murG (EDD28_3270, A0A3N2D242)
  di-trans,octa-cis-undecaprenyl diphospho-N-acetyl-alpha-D-muramoyl-L-alanyl-D-glutamyl-meso-2,6-diaminopimeloyl-D-alanyl-D-alanine + UDP-N-acetyl-alpha-D-glucosamine = di-trans,octa-cis-undecaprenyl diphospho-[N-acetyl-alpha-D-glucosaminyl-(1->4)]-N-acetyl-alpha-D-muramoyl-L-alanyl-D-glutamyl-meso-2,6-diaminopimeloyl-D-alanyl-D-alanine + UDP + H(+) [RHEA:31227]
Other members. Genes: murE (EDD28_3275, A0A3N2D258)
